One subsystem of EMBL GEMs Nocardia inohanensis NBRC 100128, a genome-scale metabolic model of Nocardia inohanensis NBRC 100128: 6 reactions and 10 genes.
The model file names no subsystems; reactions are grouped by the subsystem or pathway that their identifiers have in BiGG, VMH, KEGG or MetaCyc, so a group may be only a fragment of its pathway.

1. Alanine racemase, EC 5.1.1.1
   L-Alanine <-> D-Alanine  (cytosol)
   Genes: WP_084523120.1

2. D-Amino acid dehydrogenase, EC 1.4.99.1
   D-Alanine + FAD + H2O -> FADH2 + Ammonium + Pyruvate  (cytosol)
   Genes: WP_067825871.1

3. L-alanine transaminase, EC 2.6.1.2
   2-Oxoglutarate + L-Alanine <-> L-Glutamate + Pyruvate  (cytosol)
   Genes: WP_067815100.1 or WP_067817110.1 or WP_067830477.1

4. Aspartate transaminase, EC 2.6.1.1
   2-Oxoglutarate + L-Aspartate <-> L-Glutamate + Oxaloacetate  (cytosol)
   Genes: WP_067818555.1 or WP_067820545.1 or WP_067830924.1

5. Asparagine synthase (glutamine-hydrolysing), EC 6.3.5.4
   L-Aspartate + ATP + L-Glutamine + H2O -> AMP + L-Asparagine + L-Glutamate + H+ + Diphosphate  (cytosol)
   Genes: WP_067830244.1

6. L-aspartate oxidase, EC 1.4.3.2
   L-Aspartate + H2O + O2 -> Hydrogen peroxide + Ammonium + Oxaloacetate  (cytosol)
   Genes: WP_084524149.1

Subsystem: Alanine and Aspartate Metabolism